One subsystem of AGORA2 Veillonella atypica ACS 134 V Col7a, a genome-scale metabolic model of Veillonella atypica ACS 134 V Col7a, version 2.01: 20 reactions and 10 genes.

1. S-adenosylmethione:2-demthylmenaquinole methyltransferase (menaquinone 8), EC 2.1.1.163
   2-Demethylmenaquinol 8 + S-Adenosyl-L-methionine → S-Adenosyl-L-homocysteine + H+ + Menaquinol 8  (cytosol)

2. S-adenosylmethione:2-demthylmenaquinone methyltransferase (menaquinone 8)
   2-Demethylmenaquinone 8 + S-Adenosyl-L-methionine ⇌ S-Adenosyl-L-homocysteine + H+ + Menaquinone 8  (cytosol)
   Genes: 866778.4.176.peg

3. Chorismate pyruvate lyase, EC 4.1.3.40
   chorismate → 4-hydroxybenzoate + Pyruvate  (cytosol)

4. Hydroxybenzoate octaprenyltransferase, EC 2.5.1.39
   4-hydroxybenzoate + all-trans-Octaprenyl diphosphate → 3-Octaprenyl-4-hydroxybenzoate + Diphosphate  (cytosol)

5. Octaprenyl-hydroxybenzoate decarboxylase, EC 4.1.1.-
   3-Octaprenyl-4-hydroxybenzoate + H+ → 2-Octaprenylphenol + CO2  (cytosol)

6. 2-Octaprenylphenol hydroxylase (anaerobic)
   2-Octaprenylphenol + 2 ATP + 3 H2O + NAD+ → 2-Octaprenyl-6-hydroxyphenol + 2 ADP + 3 H+ + NADH + 2 phosphate  (cytosol)

7. 2-octaprenyl-6-hydroxyphenol methylase, EC 2.1.1.222, 2.1.1.64
   2-Octaprenyl-6-hydroxyphenol + S-Adenosyl-L-methionine → 2-Octaprenyl-6-methoxyphenol + S-Adenosyl-L-homocysteine + H+  (cytosol)

8. 2-octaprenyl-6-methoxyphenol hydroxylase (anaerobic), EC 1.14.13.-
   2-Octaprenyl-6-methoxyphenol + 2 ATP + 3 H2O + NAD+ → 2-Octaprenyl-6-methoxy-1,4-benzoquinol + 2 ADP + 3 H+ + NADH + 2 phosphate  (cytosol)

9. 2-Octaprenyl-6-methoxy-benzoquinol methylase, EC 2.1.1.201
   2-Octaprenyl-6-methoxy-1,4-benzoquinol + S-Adenosyl-L-methionine → 2-Octaprenyl-3-methyl-6-methoxy- 1,4-benzoquinol + S-Adenosyl-L-homocysteine + H+  (cytosol)

10. 2-Octaprenyl-3-methyl-6-methoxy-1,4-benzoquinol hydroxylase (anaerobic), EC 1.14.13.-
   2-Octaprenyl-3-methyl-6-methoxy- 1,4-benzoquinol + 2 ATP + 3 H2O + NAD+ → 2-Octaprenyl-3-methyl-5-hydroxy-6-methoxy-1,4-benzoquinol + 2 ADP + 3 H+ + NADH + 2 phosphate  (cytosol)

11. 3-Dimethylubiquinonol 3-methyltransferase, EC 2.1.1.64
   2-Octaprenyl-3-methyl-5-hydroxy-6-methoxy-1,4-benzoquinol + S-Adenosyl-L-methionine → S-Adenosyl-L-homocysteine + H+ + Ubiquinol-8  (cytosol)

12. isochorismate synthase, EC 5.4.99.6
   chorismate ⇌ Isochorismate  (cytosol)
   Genes: 866778.4.768.peg

13. 2-succinyl-5-enolpyruvyl-6-hydroxy-3-cyclohexene-1-carboxylic-acid synthase, EC 2.2.1.9
   2-Oxoglutarate + H+ + Isochorismate → 2-Succinyl-5-enolpyruvyl-6-hydroxy-3-cyclohexene-1-carboxylate + CO2  (cytosol)
   Genes: 866778.4.769.peg

14. 2-succinyl-6-hydroxy-2,4-cyclohexadiene-1-carboxylate synthase, EC 4.2.99.20
   2-Succinyl-5-enolpyruvyl-6-hydroxy-3-cyclohexene-1-carboxylate → 2-Succinyl-6-hydroxy-2,4-cyclohexadiene-1-carboxylate + Pyruvate  (cytosol)
   Genes: 866778.4.770.peg

15. O-succinylbenzoate-CoA synthase, EC 4.2.1.-
   2-Succinyl-6-hydroxy-2,4-cyclohexadiene-1-carboxylate → H2O + o-Succinylbenzoate  (cytosol)
   Genes: 866778.4.773.peg

16. o-succinylbenzoate-CoA ligase, EC 6.2.1.26
   ATP + CoA + o-Succinylbenzoate → AMP + Diphosphate + O-Succinylbenzoyl-CoA  (cytosol)
   Genes: 866778.4.772.peg

17. 1,4-dihydroxy-2-naphthoyl-CoA synthase
   H+ + O-Succinylbenzoyl-CoA → 1,4-Dihydroxy-2-naphthoyl-CoA + H2O  (cytosol)
   Genes: HMPREF9684_RS03930

18. 1,4-dihydroxy-2-naphthoyl-CoA hydrolase
   1,4-Dihydroxy-2-naphthoyl-CoA + H2O → CoA + 1,4-Dihydroxy-2-naphthoate + H+  (cytosol)
   Genes: 866778.4.774.peg

19. 1,4-dihydroxy-2-naphthoate octaprenyltransferase
   1,4-Dihydroxy-2-naphthoate + all-trans-Octaprenyl diphosphate → 2-Demethylmenaquinone 8 + CO2 + H+ + Diphosphate  (cytosol)
   Genes: 866778.4.799.peg

20. naphthoate synthase, EC 4.1.3.36
   O-Succinylbenzoyl-CoA → CoA + 1,4-Dihydroxy-2-naphthoate  (cytosol)
   Genes: 866778.4.771.peg

Subsystem: Ubiquinone and other terpenoid-quinone biosynthesis